# Nucleotide excision repair - Rickettsia parkeri
KEGG pathway rpp03420
Organism: Rickettsia parkeri (Prokaryotes > Bacteria > Alphaproteobacteria > Rickettsia)
Genes are placed on KEGG's reference pathway by orthology. The organism may not use every step.
Class: Genetic Information Processing > Replication and repair

Genes
- MC1_05105: transcription-repair coupling factor [K03723; EC 5.6.2.4]
- uvrA (MC1_07145): excinuclease ABC subunit A [K03701]
- MC1_01500: excinuclease ABC subunit B [K03702]
- uvrC (MC1_04850): excinuclease ABC subunit C [K03703]
- MC1_03530: DNA helicase II [K03657; EC 5.6.2.4]
- ligA (MC1_06125): NAD-dependent DNA ligase LigA [K01972; EC 6.5.1.2]
